Alpha-ribazole biosynthesis in Tepidibacter formicigenes DSM 15518

Class: Nucleoside biosynthesis. Proteins placed by automatic annotation (unreviewed entries).

Sub-pathway: alpha-ribazole from 5,6-dimethylbenzimidazole
Step 1 of 2: nicotinate-nucleotide--dimethylbenzimidazole phosphoribosyltransferase (EC 2.4.2.21). Genes: cobT (SAMN02744037_01657, A0A1M6PTV4)
  5,6-dimethylbenzimidazole + nicotinate beta-D-ribonucleotide = alpha-ribazole 5'-phosphate + nicotinate + H(+) [RHEA:11196]
